Fatty Acid Degradation in unclassified Muribaculaceae (metagenomic species pangenome msp_0862)
Subsystem of Gut microbiome atlas model msp_0862, a genome-scale metabolic model of unclassified Muribaculaceae (metagenomic species pangenome msp_0862). It holds 8 reactions.
The model file names no subsystems; reactions are grouped by the subsystem or pathway that their identifiers have in BiGG, VMH, KEGG or MetaCyc, so a group may be only a fragment of its pathway.

1. Butanoyl-CoA:oxygen 2-oxidoreductase (rxn00872), EC 1.3.3.6, 1.3.99.2, 1.3.99.3, 1.3.99.-
   Crotonyl-CoA + FADH2 => FAD + Butyryl-CoA  (cytosol)

2. Palmitoyl-CoA:oxygen 2-oxidoreductase (rxn00946), EC 1.3.3.6, 1.3.99.3, 1.3.99.13, 1.3.99.-
   FADH2 + (2E)-Hexadecenoyl-CoA => FAD + Palmitoyl-CoA  (cytosol)

3. Octanoyl-CoA:oxygen 2-oxidoreductase (rxn02679), EC 1.3.3.6, 1.3.99.3, 1.3.99.13, 1.3.99.-
   FADH2 + (2E)-Octenoyl-CoA => FAD + Octanoyl-CoA  (cytosol)

4. Lauroyl-CoA:(acceptor) 2,3-oxidoreductase (rxn02720), EC 1.3.3.6, 1.3.99.3, 1.3.99.13, 1.3.99.-
   FADH2 + (2E)-Dodecenoyl-CoA => FAD + Lauroyl-CoA  (cytosol)

5. Tetradecanoyl-CoA:(acceptor) 2,3-oxidoreductase (rxn02803), EC 1.3.3.6, 1.3.99.3, 1.3.99.13, 1.3.99.-
   FADH2 + (2E)-Tetradecenoyl-CoA => FAD + Myristoyl-CoA  (cytosol)

6. Hexanoyl-CoA:(acceptor) 2,3-oxidoreductase (rxn03251), EC 1.3.3.6, 1.3.99.2, 1.3.99.3, 1.3.99.13, 1.3.99.-
   FADH2 + (2E)-Hexenoyl-CoA => FAD + Hexanoyl-CoA  (cytosol)

7. Decanoyl-CoA:(acceptor) 2,3-oxidoreductase (rxn03253), EC 1.3.3.6, 1.3.99.3, 1.3.99.13, 1.3.99.-
   FADH2 + (2E)-Decenoyl-CoA => FAD + Decanoyl-CoA  (cytosol)

8. Rubredoxin:NAD+ oxidoreductase (rxn06071), EC 1.18.1.1, 1.18.1.4
   NAD + Reduced rubredoxin <=> NADH + H+ + Oxidized rubredoxin  (cytosol)